Lipoprotein biosynthesis (signal peptide cleavage) in Actinomadura soli

Class: Protein modification. Proteins placed by automatic annotation (unreviewed entries).

Other members. Genes: lspA (ETD83_30115, A0A5C4J417)
